Glycine biosynthesis in Sphingorhabdus lacus

Class: Amino-acid biosynthesis. Proteins placed by automatic annotation (unreviewed entries).

Sub-pathway: glycine from L-serine
Step 1 of 1: glycine hydroxymethyltransferase (EC 2.1.2.1). Genes: glyA (EUU25_05905, A0A6I6LCJ9)
  (6R)-5,10-methylene-5,6,7,8-tetrahydrofolate + glycine + H2O = (6S)-5,6,7,8-tetrahydrofolate + L-serine [RHEA:15481]
